Archaeal ribosomal proteins in Streptantibioticus cattleyicolor NRRL 8057 DSM 46488

Genome GCF_000237305.1 (Actinomycetota); 1 of 33 orthologous groups present.

- RPL24A, Ribosomal protein L24E (COG2075): SCAT_RS03520 (WP_014151194.1, 303 aa)
Not found in this genome: Rpl7Ae (COG1358), RPP1A (COG2058), RPL13 (COG4352), RPL14A (COG2163), RPL15A (COG1632), RPL18A (COG1727), RPL19A (COG2147), RPL20A (COG2157), RPL21A (COG2139), RPL30E (COG1911), RPL31A (COG2097), Rpl32e (COG1717), RPL34A (COG2174), Rpl35A (COG2451), RPL43A (COG1997), RPL37A (COG2126), RPL39 (COG2167), RPL40A (COG1552), RPL42A (COG1631), RPS3A (COG1890), RPS4A (COG1471), RPS6A (COG2125), RPS8A (COG2007), RPS17A (COG1383), RPS19A (COG2238), RPS24A (COG2004), RPS25 (COG4901), RPS26B (COG4830), RPS27ae (COG1998), RPS27A (COG2051), RPS28A (COG2053), RPS30 (COG4919)
